L-arginine biosynthesis in Lutimaribacter saemankumensis

Class: Amino-acid biosynthesis. Proteins placed by automatic annotation (unreviewed entries).

Sub-pathway: N(2)-acetyl-L-ornithine from L-glutamate
Step 1 of 4: amino-acid N-acetyltransferase (EC 2.3.1.1); glutamate N-acetyltransferase (EC 2.3.1.35). Genes: argJ (SAMN05421850_105152, A0A1G8NCH0)
  L-glutamate + acetyl-CoA = N-acetyl-L-glutamate + CoA + H(+) [RHEA:24292]
  N(2)-acetyl-L-ornithine + L-glutamate = N-acetyl-L-glutamate + L-ornithine [RHEA:15349]
Step 2 of 4: acetylglutamate kinase (EC 2.7.2.8). Genes: argB (SAMN05421850_10944, A0A1G8RAY1)
  N-acetyl-L-glutamate + ATP = N-acetyl-L-glutamyl 5-phosphate + ADP [RHEA:14629]
Step 3 of 4: N-acetyl-gamma-glutamyl-phosphate reductase (EC 1.2.1.38). Genes: argC (SAMN05421850_10266, A0A1G8JA86)
  N-acetyl-L-glutamate 5-semialdehyde + phosphate + NADP(+) = N-acetyl-L-glutamyl 5-phosphate + NADPH + H(+) [RHEA:21588]
Step 4 of 4: acetylornithine transaminase (EC 2.6.1.11). Genes: argD (SAMN05421850_10486, A0A1G8M8A2)
  N(2)-acetyl-L-ornithine + 2-oxoglutarate = N-acetyl-L-glutamate 5-semialdehyde + L-glutamate [RHEA:18049]

Sub-pathway: carbamoyl phosphate from bicarbonate
Step 1 of 1: carbamoyl-phosphate synthase (glutamine-hydrolyzing) (EC 6.3.5.5). Genes: carA (SAMN05421850_103369, A0A1G8LM21)
  hydrogencarbonate + L-glutamine + 2 ATP + H2O = carbamoyl phosphate + L-glutamate + 2 ADP + phosphate + 2 H(+) [RHEA:18633]
  L-glutamine + H2O = L-glutamate + NH4(+) [RHEA:15889]
Step 1 of 1: carbamoyl-phosphate synthase (glutamine-hydrolyzing) (EC 6.3.5.5); carbamoyl-phosphate synthase (ammonia) (EC 6.3.4.16). Genes: carB (SAMN05421850_10985, A0A1G8REE2)
  hydrogencarbonate + L-glutamine + 2 ATP + H2O = carbamoyl phosphate + L-glutamate + 2 ADP + phosphate + 2 H(+) [RHEA:18633]
  hydrogencarbonate + NH4(+) + 2 ATP = carbamoyl phosphate + 2 ADP + phosphate + 2 H(+) [RHEA:18029]

Sub-pathway: L-arginine from L-ornithine and carbamoyl phosphate
Step 2 of 3: argininosuccinate synthase (EC 6.3.4.5). Genes: argG (SAMN05421850_105186, A0A1G8NF99)
  L-citrulline + L-aspartate + ATP = 2-(N(omega)-L-arginino)succinate + AMP + diphosphate + H(+) [RHEA:10932]
Step 3 of 3: argininosuccinate lyase (EC 4.3.2.1). Genes: argH (SAMN05421850_103102, A0A1G8KZ06)
  2-(N(omega)-L-arginino)succinate = fumarate + L-arginine [RHEA:24020]
